Biosynthesis of unsaturated fatty acids - Microvirgula aerodenitrificans
KEGG pathway maer01040
Organism: Microvirgula aerodenitrificans (Prokaryotes > Bacteria > Betaproteobacteria > Microvirgula)
Genes are placed on KEGG's reference pathway by orthology. The organism may not use every step.
Class: Metabolism > Lipid metabolism

[Reactions]
  Palmitoyl-CoA => Hexadecanoic acid. Palmitoyl-CoA + H2O <=> CoA + Hexadecanoic acid (R01274, EC 3.1.2.2, 3.1.2.-). Catalysed by acyl-CoA thioesterase I: DAI18_01880.
  Stearoyl-CoA => Oleoyl-CoA. Stearoyl-CoA + 2 Ferrocytochrome b5 + Oxygen + 2 H+ <=> Oleoyl-CoA + 2 Ferricytochrome b5 + 2 H2O (R02222, EC 1.14.19.1). Catalysed by stearoyl-CoA desaturase (Delta-9 desaturase): DAI18_10905.
  Palmitoyl-CoA => Palmitoleoyl-CoA. Palmitoyl-CoA + 2 Ferrocytochrome b5 + Oxygen + 2 H+ <=> Palmitoleoyl-CoA + 2 Ferricytochrome b5 + 2 H2O (R12173, EC 1.14.19.1). Catalysed by stearoyl-CoA desaturase (Delta-9 desaturase): DAI18_10905.
